Pathway: O-Antigen nucleotide sugar biosynthesis - Clostridium taeniosporum
KEGG pathway ctae00541
Organism: Clostridium taeniosporum (Prokaryotes > Bacteria > Clostridia > Clostridium)
Projected from a reference pathway through KEGG orthologs, so not all of it need apply to this organism.
Class: Metabolism > Glycan biosynthesis and metabolism

[dTDP-L-Rha biosynthesis, Glc-1P => dTDP-L-Rha (module M00793, complete in this genome)]
1. D-Glucose 1-phosphate => dTDP-glucose. dTTP + D-Glucose 1-phosphate <=> Diphosphate + dTDP-glucose (R02328, EC 2.7.7.24). Catalysed by glucose-1-phosphate thymidylyltransferase: rfbA (BGI42_09835).
2. dTDP-glucose => dTDP-4-oxo-6-deoxy-D-glucose. dTDP-glucose <=> dTDP-4-oxo-6-deoxy-D-glucose + H2O (R06513, EC 4.2.1.46). Catalysed by dTDP-glucose 4,6-dehydratase: rfbB (BGI42_13775).
3. dTDP-4-oxo-6-deoxy-D-glucose <=> dTDP-4-dehydro-beta-L-rhamnose (R06514, EC 5.1.3.13). Catalysed by dTDP-4-dehydrorhamnose 3,5-epimerase: rfbC (BGI42_13980).
4. dTDP-4-dehydro-beta-L-rhamnose => dTDP-L-rhamnose. dTDP-L-rhamnose + NADP+ <=> dTDP-4-dehydro-beta-L-rhamnose + NADPH + H+ (R02777, EC 1.1.1.133). Catalysed by dTDP-4-dehydrorhamnose reductase: rfbD (BGI42_13780).

[UDP-ManNAc3NAcA biosynthesis, UDP-GlcNAc => UDP-ManNAc3NAcA (module M01035, partly present)]
1. UDP-N-acetyl-alpha-D-glucosamine => UDP-N-acetyl-2-amino-2-deoxy-D-glucuronate. UDP-N-acetyl-alpha-D-glucosamine + 2 NAD+ + H2O <=> UDP-N-acetyl-2-amino-2-deoxy-D-glucuronate + 2 NADH + 2 H+ (R00421, EC 1.1.1.136). Catalysed by UDP-N-acetyl-D-glucosamine dehydrogenase: BGI42_13440.
2. UDP-N-acetyl-2-amino-2-deoxy-D-glucuronate => UDP-2-acetamido-2-deoxy-alpha-D-ribo-hex-3-uluronate. UDP-N-acetyl-2-amino-2-deoxy-D-glucuronate + NAD+ <=> UDP-2-acetamido-2-deoxy-alpha-D-ribo-hex-3-uluronate + NADH + H+ (R10140, EC 1.1.1.335). Catalysed by UDP-N-acetyl-2-amino-2-deoxyglucuronate dehydrogenase: BGI42_12580.
3. UDP-2-acetamido-2-deoxy-alpha-D-ribo-hex-3-uluronate => UDP-2-acetamido-3-amino-2,3-dideoxy-alpha-D-glucuronate. Reaction R10141. No gene is listed for this step.
4. UDP-2-acetamido-3-amino-2,3-dideoxy-alpha-D-glucuronate => UDP-2,3-diacetamido-2,3-dideoxy-alpha-D-glucuronate. Acetyl-CoA + UDP-2-acetamido-3-amino-2,3-dideoxy-alpha-D-glucuronate <=> CoA + UDP-2,3-diacetamido-2,3-dideoxy-alpha-D-glucuronate (R10100, EC 2.3.1.201). Catalysed by UDP-2-acetamido-3-amino-2,3-dideoxy-glucuronate N-acetyltransferase: BGI42_13445.
5. UDP-2,3-diacetamido-2,3-dideoxy-alpha-D-glucuronate <=> UDP-2,3-diacetamido-2,3-dideoxy-alpha-D-mannuronate (R09600, EC 5.1.3.23). Catalysed by UDP-GlcNAc3NAcA epimerase: BGI42_12630.

[Further reactions]
UDP-N-acetyl-alpha-D-glucosamine => UDP-2-acetamido-2,6-dideoxy-beta-L-arabino-hexos-4-ulose. UDP-N-acetyl-alpha-D-glucosamine <=> UDP-2-acetamido-2,6-dideoxy-beta-L-arabino-hexos-4-ulose + H2O (R09697, EC 4.2.1.115). Catalysed by UDP-N-acetylglucosamine 4,6-dehydratase: pseB (BGI42_03920).
UDP-glucose => UDP-glucuronate. UDP-glucose + H2O + 2 NAD+ <=> UDP-glucuronate + 2 NADH + 2 H+ (R00286, EC 1.1.1.22). Catalysed by UDPglucose 6-dehydrogenase: BGI42_13840.
2,4-Bis(acetamido)-2,4,6-trideoxy-beta-L-altropyranose => Pseudaminic acid. 2,4-Bis(acetamido)-2,4,6-trideoxy-beta-L-altropyranose + Phosphoenolpyruvate + H2O <=> Pseudaminic acid + Orthophosphate (R09841, EC 2.5.1.97). Catalysed by pseudaminic acid synthase: pseI (BGI42_03935).
GDP-4-dehydro-6-deoxy-D-mannose => GDP-4-amino-4,6-dideoxy-alpha-D-mannose. GDP-4-amino-4,6-dideoxy-alpha-D-mannose + 2-Oxoglutarate <=> GDP-4-dehydro-6-deoxy-D-mannose + L-Glutamate (R10460, EC 2.6.1.102). Catalysed by perosamine synthetase: BGI42_06495.
UDP-N-acetyl-alpha-D-glucosamine <=> UDP-N-acetyl-D-mannosamine (R00420, EC 5.1.3.14). Catalysed by UDP-N-acetylglucosamine 2-epimerase (non-hydrolysing): BGI42_02215.
D-Mannose 1-phosphate <=> GDP-mannose. GTP + D-Mannose 1-phosphate <=> Diphosphate + GDP-mannose (R00885, EC 2.7.7.13). Catalysed by mannose-1-phosphate guanylyltransferase: BGI42_01650.
D-Glucose 1-phosphate <=> UDP-glucose. UTP + D-Glucose 1-phosphate <=> Diphosphate + UDP-glucose (R00289, EC 2.7.7.9). Catalysed by UTP--glucose-1-phosphate uridylyltransferase: galU (BGI42_12570), galU (BGI42_13825).
N-Acetyl-alpha-D-glucosamine 1-phosphate => UDP-N-acetyl-alpha-D-glucosamine. UTP + N-Acetyl-alpha-D-glucosamine 1-phosphate <=> Diphosphate + UDP-N-acetyl-alpha-D-glucosamine (R00416, EC 2.7.7.23). Catalysed by bifunctional UDP-N-acetylglucosamine pyrophosphorylase / glucosamine-1-phosphate N-acetyltransferase: glmU (BGI42_00630).

[Other genes on the map]
BGI42_13875: UDP-glucose 4-epimerase [K01784; EC 5.1.3.2]
galE (BGI42_07235): UDP-glucose 4-epimerase GalE [K01784; EC 5.1.3.2]
BGI42_13835: NAD-dependent epimerase [K08679; EC 5.1.3.6]
BGI42_12315: mannose-6-phosphate isomerase [K01809; EC 5.3.1.8]

[Modules complete in this genome]
dTDP-L-Rha biosynthesis, Glc-1P => dTDP-L-Rha (M00793)
CMP-Leg5Ac7Ac biosynthesis, UDP-BacNAc4NAc => CMP-Leg5Ac7Ac (M01011)
